Organism: Roseobacter cerasinus. Proteins placed by automatic annotation (unreviewed entries).

Sub-pathway: phenylpyruvate from prephenate
Step 1 of 1: prephenate dehydratase (EC 4.2.1.51). Genes: pheA (So717_28960, A0A640VSF3)
  prephenate + H(+) = 3-phenylpyruvate + CO2 + H2O [RHEA:21648]

Pathway: L-phenylalanine biosynthesis (amino-acid biosynthesis) in Roseobacter cerasinus.
